EMBL GEMs Mycobacterium conspicuum DSM 44136: Alternate Carbon Metabolism
Organism: Mycobacterium conspicuum DSM 44136
82 reactions and 92 genes.
The model file names no subsystems; reactions are grouped by the subsystem or pathway that their identifiers have in BiGG, VMH, KEGG or MetaCyc, so a group may be only a fragment of its pathway.

1. 2-dehydro-D-gluconate reductase (NADH)
   H+ + NADH + 2-Dehydro-D-gluconate → D-Gluconate + NAD+  (cytosol)
   Genes: WP_085231044.1

2. 5-dehydro-D-gluconate reductase, EC 1.1.1.69
   5-Dehydro-D-gluconate + H+ + NADPH ⇌ D-Gluconate + NADP+  (cytosol)
   Genes: WP_085232300.1 or WP_085232504.1 or WP_085234462.1

3. Gluconokinase, EC 2.7.1.12
   ATP + D-Gluconate → 6-Phospho-D-gluconate + ADP + H+  (cytosol)
   Genes: WP_085232866.1

4. 2-dehydro-D-gluconate reductase (NADPH), EC 1.1.1.215
   H+ + NADPH + 2-Dehydro-D-gluconate → D-Gluconate + NADP+  (cytosol)
   Genes: WP_085231044.1

5. 2hh24dd hydratase
   H2O + 2-Hydroxyhepta-2-4-dienedioate → 2,4-Dihydroxyhept-2-enedioate  (cytosol)
   Genes: WP_085234814.1

6. 2,4-dihydroxyhept-2-ene-1,7-dioic acid aldolase, EC 4.1.2.52
   2,4-Dihydroxyhept-2-enedioate → Pyruvate + Succinic semialdehyde  (cytosol)
   Genes: WP_085232025.1

7. 3-hydroxycinnamate hydroxylase, EC 1.14.13.127
   3-hydroxycinnamic acid + H+ + NADH + O2 → 2,3-dihydroxicinnamic acid + H2O + NAD+  (cytosol)
   Genes: WP_085234639.1

8. 2,3-dihydroxycinnamate 1,2-dioxygenase, EC 1.13.11.16
   2,3-dihydroxicinnamic acid + O2 → H+ + 2-hydroxy-6-ketononatrienedioate  (cytosol)
   Genes: WP_085234638.1

9. 2-hydroxy-6-ketononotrienedioate hydrolase, EC 3.7.1.14
   H2O + 2-hydroxy-6-ketononatrienedioate → Fumarate + H+ + 2-Oxopent-4-enoate  (cytosol)
   Genes: WP_085234840.1

10. 2-oxopent-4-enoate hydratase, EC 4.2.1.80
   H2O + 2-Oxopent-4-enoate → 4-Hydroxy-2-oxopentanoate  (cytosol)
   Genes: WP_085234814.1

11. 4-hydroxy-2-oxopentanoate aldolase, EC 4.1.3.39
   4-Hydroxy-2-oxopentanoate → Acetaldehyde + Pyruvate  (cytosol)
   Genes: WP_085234812.1

12. Aldehyde dehydrogenase (acetaldehyde, NAD), EC 1.2.1.5
   Acetaldehyde + H2O + NAD+ → Acetate + 2 H+ + NADH  (cytosol)
   Genes: WP_085231877.1 or WP_085232054.1 or WP_085232299.1 or WP_085234582.1 or WP_085234952.1 or WP_085235631.1

13. Aldehyde dehydrogenase (acetaldehyde, NADP), EC 1.2.1.5
   Acetaldehyde + H2O + NADP+ → Acetate + 2 H+ + NADPH  (cytosol)
   Genes: WP_085235631.1

14. 3-(3-hydroxy-phenyl)propionate hydroxylase, EC 1.14.13.127
   3-(3-hydroxy-phenyl)propionate + H+ + NADH + O2 → 3-(2,3-Dihydroxyphenyl)propanoate + H2O + NAD+  (cytosol)
   Genes: WP_085234639.1

15. 2,3-dihydroxypheylpropionate 1,2-dioxygenase, EC 1.13.11.16
   3-(2,3-Dihydroxyphenyl)propanoate + O2 → H+ + 2-Hydroxy-6-oxonona-2,4-diene-1,9-dioate  (cytosol)
   Genes: WP_085234638.1

16. 2-hydroxy-6-ketonona-2,4-dienedioic acid hydrolase, EC 3.7.1.14
   H2O + 2-Hydroxy-6-oxonona-2,4-diene-1,9-dioate → H+ + 2-Oxopent-4-enoate + Succinate  (cytosol)
   Genes: WP_085234840.1

17. N-acetylmuramate 6-phosphate hydrolase, EC 4.2.1.126
   N-acetylmuramate 6-phosphate + H2O → N-Acetyl-D-glucosamine 6-phosphate + D-Lactate  (cytosol)
   Genes: WP_085232815.1

18. N-acetylglucosamine-6-phosphate deacetylase, EC 3.5.1.25
   N-Acetyl-D-glucosamine 6-phosphate + H2O → Acetate + D-Glucosamine 6-phosphate  (cytosol)
   Genes: WP_085231077.1 or WP_085231550.1

19. Alcohol dehydrogenase (methanol), EC 1.1.1.244
   Methanol + NAD+ ⇌ Formaldehyde + H+ + NADH  (cytosol)
   Genes: WP_085236600.1

20. Alcohol dehydrogenase (glycerol), EC 1.1.1.72
   D-Glyceraldehyde + H+ + NADH ⇌ Glycerol + NAD+  (cytosol)
   Genes: WP_085231615.1 or WP_085231617.1 or WP_085234738.1

21. Glycerol kinase, EC 2.7.1.30
   ATP + Glycerol → ADP + Glycerol 3-phosphate + H+  (cytosol)
   Genes: WP_085232668.1

22. Alcohol dehydrogenase (butanol), EC 1.1.1, 1.1.1.-
   NAD+ + Butanol ⇌ Butanal + H+ + NADH  (cytosol)
   Genes: WP_085236600.1

23. Aldehyde dehydrogenase (butanal, NAD)
   Butanal + H2O + NAD+ → Butyrate (n-C4:0) + 2 H+ + NADH  (cytosol)
   Genes: WP_085234582.1

24. Aldehyde dehydrogenase (phenylacetaldehyde, NAD), EC 1.2.1.5
   H2O + NAD+ + Phenylacetaldehyde ⇌ 2 H+ + NADH + Phenylacetic acid  (cytosol)
   Genes: WP_085231657.1 or WP_085236079.1 or WP_085236632.1

25. Phenylacetate-CoA ligase, EC 6.2.1.30
   ATP + CoA + Phenylacetic acid → AMP + Phenylacetyl-CoA + Diphosphate  (cytosol)

26. Ring 1,2-phenylacetyl-CoA epoxidase (NADPH)
   H+ + NADPH + O2 + Phenylacetyl-CoA → H2O + NADP+ + Ring 1,2-epoxyphenylacetyl-CoA  (cytosol)

27. Ring 1,2-epoxyphenylacetyl-CoA isomerase (oxepin-CoA forming)
   Ring 1,2-epoxyphenylacetyl-CoA ⇌ 2-oxepin-2(3H)-ylideneacetyl-CoA  (cytosol)
   Genes: WP_085233190.1

28. Oxepin-CoA hydrolase/ 3-oxo-5,6-dehydrosuberyl-CoA semialdehyde dehydrogenase (NADP+)
   2-oxepin-2(3H)-ylideneacetyl-CoA + 2 H2O + NADP+ → 3-oxo-5,6-dehydrosuberyl-CoA + 2 H+ + NADPH  (cytosol)
   Genes: WP_085233093.1

29. 3-oxo-5,6-dehydrosuberyl-CoA thiolase, EC 2.3.1.223
   3-oxo-5,6-dehydrosuberyl-CoA + CoA → 2,3-dehydroadipyl-CoA + Acetyl-CoA  (cytosol)
   Genes: WP_085231361.1 and WP_085233190.1

30. 2,3-dehydroadipyl-CoA hydratase, EC 4.2.1.17
   2,3-dehydroadipyl-CoA + H2O ⇌ (3S)-3-Hydroxyadipyl-CoA  (cytosol)
   Genes: WP_085231723.1 or WP_085234794.1

31. 3-hydroxyadipyl-CoA dehydrogenase (NAD+), EC 1.1.1.35
   (3S)-3-Hydroxyadipyl-CoA + NAD+ ⇌ H+ + NADH + 3-Oxoadipyl-CoA  (cytosol)
   Genes: WP_085231423.1

32. Aldehyde dehydrogenase (propanal, NADP)
   H2O + NADP+ + Propanal → 2 H+ + NADPH + Propionate (n-C3:0)  (cytosol)
   Genes: WP_085235631.1

33. Allantoate amidohydrolase, EC 3.5.3.9
   Allantoate + 2 H+ + 2 H2O → CO2 + 2 Ammonium + (-)-Ureidoglycolate  (cytosol)

34. Arginine deiminase, EC 3.5.3.6
   L-Arginine + H2O → L-Citrulline + Ammonium  (cytosol)
   Genes: WP_085231322.1 or WP_085233673.1

35. 3,5-cyclic-nucleotide phosphodiesterase
   H2O + Cyclic diguanosine monophosphate → H+ + 5-Phosphoguanylyl(3->5)guanosine  (cytosol)
   Genes: WP_085231450.1 or WP_085231621.1 or WP_085233677.1 or WP_085234162.1 or WP_085234743.1

36. Galactarate dehydratase, EC 4.2.1.42
   D-Galactarate → 5-Dehydro-4-deoxy-D-glucarate + H2O  (cytosol)

37. 5-dehydro-4-deoxyglucarate aldolase, EC 4.1.2.20
   5-Dehydro-4-deoxy-D-glucarate → 2-Hydroxy-3-oxopropanoate + Pyruvate  (cytosol)
   Genes: WP_085232025.1

38. Hydroxypyruvate isomerase, EC 5.3.1.22
   Hydroxypyruvate ⇌ 2-Hydroxy-3-oxopropanoate  (cytosol)

39. Tartronate semialdehyde reductase, EC 1.1.1.60
   2-Hydroxy-3-oxopropanoate + H+ + NADH ⇌ (R)-Glycerate + NAD+  (cytosol)
   Genes: WP_085232297.1 or WP_085234585.1

40. Galactokinase, EC 2.7.1.6
   ATP + D-Galactose ⇌ ADP + Alpha-D-Galactose 1-phosphate + H+  (cytosol)
   Genes: WP_085233351.1

41. Glucuronate isomerase (D-glucuronate), EC 5.3.1.12
   D-Glucuronate ⇌ D-Fructuronate  (cytosol)

42. Mannonate oxidoreductase, EC 1.1.1.57
   D-Mannonate + NAD+ ⇌ D-Fructuronate + H+ + NADH  (cytosol)
   Genes: WP_085234914.1 or WP_085234916.1

43. Hexokinase (D-fructose:ATP), EC 2.7.1.4
   ATP + D-Fructose → ADP + D-Fructose 6-phosphate + H+  (cytosol)
   Genes: WP_085234917.1

44. Mannose-6-phosphate isomerase, EC 5.3.1.8
   D-Mannose 6-phosphate ⇌ D-Fructose 6-phosphate  (cytosol)
   Genes: WP_085231472.1 or WP_085231824.1

45. Hydroxypyruvate reductase (NADH), EC 1.1.1.81
   H+ + Hydroxypyruvate + NADH → (R)-Glycerate + NAD+  (cytosol)
   Genes: WP_085231044.1

46. Hydroxypyruvate reductase (NADPH), EC 1.1.1.81
   H+ + Hydroxypyruvate + NADPH → (R)-Glycerate + NADP+  (cytosol)
   Genes: WP_085231044.1

47. Ketoinositol reductase
   Myo-Inositol + NADP+ ⇌ H+ + NADPH + 2-Inosose  (cytosol)
   Genes: WP_085236446.1

48. B-galactosidase, EC 3.2.1.23
   H2O + Lactose → D-Galactose + D-Glucose  (periplasm)

49. Lactaldehyde dehydrogenase, EC 1.2.1.22
   H2O + L-Lactaldehyde + NAD+ → 2 H+ + L-Lactate + NADH  (cytosol)
   Genes: WP_085234582.1 or WP_085234738.1 or WP_085234952.1 or WP_085235631.1

50. Lacaldehyde reductase (S-propane-1,2-diol forming), EC 1.1.1.77
   H+ + L-Lactaldehyde + NADH ⇌ (S)-Propane-1,2-diol + NAD+  (cytosol)
   Genes: WP_085236600.1

51. Methylmalonyl-CoA mutase, EC 5.4.99.2
   Succinyl-CoA → (R)-Methylmalonyl-CoA  (cytosol)
   Genes: WP_085233436.1 or (WP_085232777.1 and WP_085232778.1) or (WP_085234656.1 and WP_085234657.1)

52. Methylmalonyl-CoA epimerase, EC 5.1.99.1
   (R)-Methylmalonyl-CoA ⇌ (S)-Methylmalonyl-CoA  (cytosol)
   Genes: WP_085233218.1 or WP_085235031.1

53. D-mannonate hydrolyase, EC 4.2.1.8
   D-Mannonate → 2-Dehydro-3-deoxy-D-gluconate + H2O  (cytosol)

54. Phosphoglycolate phosphatase, EC 3.1.3.18
   2-Phosphoglycolate + H2O → Glycolate + Phosphate  (cytosol)
   Genes: WP_085231084.1 or WP_085231210.1 or WP_085234915.1

55. Glycolate oxidase
   Glycolate + Ubiquinone-8 → Glyoxylate + Ubiquinol-8  (cytosol)
   Genes: WP_085233324.1

56. Glycolate oxidase
   Glycolate + Menaquinone 8 → Glyoxylate + Menaquinol 8  (cytosol)
   Genes: WP_085233324.1

57. Glycolate oxidase
   2-Demethylmenaquinone 8 + Glycolate → 2-Demethylmenaquinol 8 + Glyoxylate  (cytosol)
   Genes: WP_085233324.1

58. Phosphomannomutase, EC 5.4.2.8
   D-Mannose 1-phosphate ⇌ D-Mannose 6-phosphate  (cytosol)
   Genes: WP_085231474.1 or WP_085231527.1 or WP_085233522.1

59. Mannose 6-phosphate phosphatase
   H2O + D-Mannose 6-phosphate → D-Mannose + Phosphate  (cytosol)
   Genes: WP_085234236.1

60. Hexokinase (D-mannose:ATP), EC 2.7.1.7
   ATP + D-Mannose → ADP + H+ + D-Mannose 6-phosphate  (cytosol)

61. Phosphopentomutase 2 (deoxyribose), EC 5.4.2.7
   2-Deoxy-D-ribose 1-phosphate ⇌ 2-Deoxy-D-ribose 5-phosphate  (cytosol)

62. Deoxyribose-phosphate aldolase, EC 4.1.2.4
   2-Deoxy-D-ribose 5-phosphate → Acetaldehyde + Glyceraldehyde 3-phosphate  (cytosol)
   Genes: WP_085235614.1

63. Ribokinase, EC 2.7.1.15
   ATP + D-Ribose → ADP + H+ + Alpha-D-Ribose 5-phosphate  (cytosol)
   Genes: WP_085235076.1 or WP_085235740.1

64. Taurine dioxygenase, EC 1.14.11.17
   2-Oxoglutarate + O2 + Taurine → Aminoacetaldehyde + CO2 + H+ + Sulfite + Succinate  (cytosol)
   Genes: WP_085233560.1

65. UDPglucose 4-epimerase, EC 5.1.3.2
   UDPglucose ⇌ UDPgalactose  (cytosol)
   Genes: WP_085233164.1 or WP_085234321.1 or WP_085235281.1 or WP_085235338.1 or WP_085235563.1 or WP_085235591.1 or WP_085235779.1

66. 3-methyl-2-oxopentanoate dehydrogenase (ferredoxin)
   (S)-3-Methyl-2-oxopentanoate + CoA + Ferredoxin (oxidized form 4:2) ⇌ CO2 + H+ + 2-Methylbutanoyl-CoA + Ferredoxin (reduced form 4:2)  (cytosol)

67. Xylose isomerase, EC 5.3.1.5
   D-Xylose ⇌ D-Xylulose  (cytosol)

68. Xylulokinase, EC 2.7.1.17
   ATP + D-Xylulose → ADP + H+ + D-Xylulose 5-phosphate  (cytosol)
   Genes: WP_085233476.1 or WP_085234082.1

69. Amylomaltase (maltotriose), EC 2.4.1.25
   Maltose + Maltotriose → D-Glucose + Maltotetraose  (cytosol)
   Genes: WP_085236577.1

70. Amylomaltase (maltotetraose), EC 2.4.1.25
   Maltose + Maltotetraose → D-Glucose + Maltopentaose  (cytosol)
   Genes: WP_085236577.1

71. Amylomaltase (maltopentaose), EC 2.4.1.25
   Maltose + Maltopentaose → D-Glucose + Maltohexaose  (cytosol)
   Genes: WP_085236577.1

72. Amylomaltase (maltohexaose), EC 2.4.1.25
   Maltose + Maltohexaose → D-Glucose + Maltoheptaose  (cytosol)
   Genes: WP_085236577.1

73. Maltodextrin phosphorylase (maltopentaose), EC 2.4.1.1
   Maltopentaose + Phosphate ⇌ D-Glucose 1-phosphate + Maltotetraose  (cytosol)

74. Phosphoglucomutase, EC 5.4.2.5
   D-Glucose 1-phosphate ⇌ D-Glucose 6-phosphate  (cytosol)
   Genes: WP_085232311.1

75. Alpha,alpha-trehalose-phosphate synthase (UDP-forming), EC 2.4.1.15
   D-Glucose 6-phosphate + UDPglucose → H+ + Alpha,alpha'-Trehalose 6-phosphate + UDP  (cytosol)
   Genes: WP_085234773.1

76. Trehalose-6-phosphate hydrolase, EC 3.2.1.93
   H2O + Alpha,alpha'-Trehalose 6-phosphate → D-Glucose 6-phosphate + D-Glucose  (cytosol)
   Genes: WP_085233342.1

77. Trehalose-phosphatase, EC 3.1.3.12
   H2O + Alpha,alpha'-Trehalose 6-phosphate → Phosphate + Trehalose  (cytosol)
   Genes: WP_085233564.1 and WP_085234206.1

78. Maltose trehalose isomerase, EC 5.4.99.16
   Trehalose ⇌ Maltose  (cytosol)
   Genes: WP_085231890.1 or WP_085231925.1

79. Maltodextrin glucosidase (maltotetraose)
   H2O + Maltotetraose → D-Glucose + Maltotriose  (cytosol)
   Genes: WP_085234480.1

80. Maltodextrin glucosidase (maltotriose), EC 3.2.1.20
   H2O + Maltotriose → D-Glucose + Maltose  (cytosol)
   Genes: WP_085234480.1

81. Formyl-CoA Transferase, EC 2.8.3.16
   Formyl-CoA + Oxalate ⇌ Formate + Oxalyl-CoA  (cytosol)
   Genes: WP_085231128.1 or WP_085232030.1 or WP_085234621.1

82. Oxalyl-CoA decarboxylase, EC 4.1.1.8
   H+ + Oxalyl-CoA → CO2 + Formyl-CoA  (cytosol)
   Genes: WP_085231866.1 or WP_085231886.1